N(7)-methylguanine-tRNA biosynthesis in Erysipelothrix piscisicarius

Class: tRNA modification. Proteins placed by automatic annotation (unreviewed entries).

Member: tRNA (guanine(46)-N(7))-methyltransferase (EC 2.1.1.33). Genes: trmB (EEI45_07030, A0A3Q8S7Y2)
  guanosine(46) in tRNA + S-adenosyl-L-methionine = N(7)-methylguanosine(46) in tRNA + S-adenosyl-L-homocysteine [RHEA:42708]
